Biotin biosynthesis in Treponema pallidum sub pallidum Sea 81-4

Genome GCF_000604125.1 (Spirochaetota); 1 of 8 orthologous groups present.

- BirA2, Biotin-protein ligase (COG0340; EC 6.3.4.15): TPSEA814_RS01760 (WP_013945018.1, 219 aa)
  biotin + L-lysyl-[protein] + ATP = N(6)-biotinyl-L-lysyl-[protein] + AMP + diphosphate + H(+)
Not found in this genome: UbiE (COG2226), CypX (COG2124), BioW (COG1424), BioF (COG0156), BioA (COG0161), BioD (COG0132), BioB (COG0502)
